# Monobactam biosynthesis - Peptostreptococcus anaerobius
KEGG pathway panb00261
Organism: Peptostreptococcus anaerobius (Prokaryotes > Bacteria > Clostridia > Peptostreptococcus)
Genes are placed on KEGG's reference pathway by orthology. The organism may not use every step.
Only part of this genome's gene assignments is listed here.
Class: Metabolism > Biosynthesis of other secondary metabolites

## Reactions
* (2S,4S)-4-Hydroxy-2,3,4,5-tetrahydrodipicolinate => 2,3,4,5-Tetrahydrodipicolinate. 2,3,4,5-Tetrahydrodipicolinate + NAD+ + H2O <=> (2S,4S)-4-Hydroxy-2,3,4,5-tetrahydrodipicolinate + NADH + H+ (R04198, EC 1.17.1.8). Catalysed by 4-hydroxy-tetrahydrodipicolinate reductase: dapB (M1L67_08885).
* (2S,4S)-4-Hydroxy-2,3,4,5-tetrahydrodipicolinate => 2,3,4,5-Tetrahydrodipicolinate. 2,3,4,5-Tetrahydrodipicolinate + NADP+ + H2O <=> (2S,4S)-4-Hydroxy-2,3,4,5-tetrahydrodipicolinate + NADPH + H+ (R04199, EC 1.17.1.8). Catalysed by 4-hydroxy-tetrahydrodipicolinate reductase: dapB.
